# Riboflavin metabolism - Echinops telfairi (small Madagascar hedgehog)
KEGG pathway etf00740
Organism: Echinops telfairi (small Madagascar hedgehog) (Eukaryotes > Animals > Mammals > other Eutheria)
The steps and any description are KEGG's general ones. This genome's genes are matched to them by orthology.
Class: Metabolism > Metabolism of cofactors and vitamins

Reactions
* Riboflavin => FMN. ATP + Riboflavin <=> ADP + FMN (R00549, EC 2.7.1.26). Catalysed by riboflavin kinase: RFK (101645784).
* FMN => FAD. ATP + FMN <=> Diphosphate + FAD (R00161, EC 2.7.7.2). Catalysed by FAD synthetase: FLAD1 (101660104).
* FMN => Riboflavin. FMN + H2O <=> Riboflavin + Orthophosphate (R00548, EC 3.1.3.2). Catalysed by tartrate-resistant acid phosphatase type 5: ACP5 (101656661); low molecular weight phosphotyrosine protein phosphatase: ACP1 (101642990), 105978591, 115870145; lysosomal acid phosphatase: ACP2 (101646278).
* Riboflavin => Reduced riboflavin. Reduced riboflavin + NADP+ <=> Riboflavin + NADPH + H+ (R05707, EC 1.5.1.30). Catalysed by biliverdin reductase / flavin reductase: BLVRB (101645971).
* FAD => FMN. FAD + H2O <=> AMP + FMN (R00160, EC 3.6.1.9). Catalysed by ectonucleotide pyrophosphatase/phosphodiesterase family member 1/3: ENPP3 (101661081), ENPP1 (101661396).
* FAD => FADH2. FAD + NADPH + H+ <=> FADH2 + NADP+ (R09520, EC 1.5.1.30). Catalysed by biliverdin reductase / flavin reductase: BLVRB.
